Pathway: Pantothenate and CoA biosynthesis - Sorex fumeus (smoky shrew)
KEGG pathway sfum00770
Organism: Sorex fumeus (smoky shrew) (Eukaryotes > Animals > Mammals > Eulipotyphla)
Projected from a reference pathway through KEGG orthologs, so not all of it need apply to this organism.
Class: Metabolism > Metabolism of cofactors and vitamins

[Coenzyme A biosynthesis, pantothenate => CoA (module M00120, complete in this genome)]
1. Pantothenate => D-4'-Phosphopantothenate. ATP + Pantothenate <=> ADP + D-4'-Phosphopantothenate (R03018, EC 2.7.1.33). Catalysed by type II pantothenate kinase: PANK3 (130017288), PANK1 (130029938), PANK2 (130030583).
2. D-4'-Phosphopantothenate => (R)-4'-Phosphopantothenoyl-L-cysteine. ATP + D-4'-Phosphopantothenate + L-Cysteine <=> AMP + Diphosphate + (R)-4'-Phosphopantothenoyl-L-cysteine (R04230, EC 6.3.2.51). Catalysed by phosphopantothenate---cysteine ligase (ATP): PPCS (130031732).
3. (R)-4'-Phosphopantothenoyl-L-cysteine => Pantetheine 4'-phosphate. (R)-4'-Phosphopantothenoyl-L-cysteine <=> Pantetheine 4'-phosphate + CO2 (R03269, EC 4.1.1.36). Catalysed by phosphopantothenoylcysteine decarboxylase: PPCDC (130036860).
4. Pantetheine 4'-phosphate <=> Dephospho-CoA. ATP + Pantetheine 4'-phosphate <=> Diphosphate + Dephospho-CoA (R03035, EC 2.7.7.3). Catalysed by phosphopantetheine adenylyltransferase / dephospho-CoA kinase: COASY (130035371).
5. Dephospho-CoA => CoA. ATP + Dephospho-CoA <=> ADP + CoA (R00130, EC 2.7.1.24). Catalysed by phosphopantetheine adenylyltransferase / dephospho-CoA kinase: COASY.

[Pyrimidine degradation, uracil => beta-alanine, thymine => 3-aminoisobutanoate (module M00046, complete in this genome)]
1. Uracil <=> 5,6-Dihydrouracil. 5,6-Dihydrouracil + NADP+ <=> Uracil + NADPH + H+ (R00978, EC 1.3.1.2). Catalysed by dihydropyrimidine dehydrogenase (NADP+): DPYD (130046171).
2. 5,6-Dihydrouracil => 3-Ureidopropionate. 5,6-Dihydrouracil + H2O <=> 3-Ureidopropionate (R02269, EC 3.5.2.2). Catalysed by dihydropyrimidinase: DPYS (130020005).
3. 3-Ureidopropionate => beta-Alanine. 3-Ureidopropionate + H2O <=> beta-Alanine + CO2 + Ammonia (R00905, EC 3.5.1.6). Catalysed by beta-ureidopropionase: UPB1 (130029705).
4. New starting compound: Thymine => (R)-5,6-Dihydrothymine. (R)-5,6-Dihydrothymine + NADP+ <=> Thymine + NADPH + H+ (R01415, EC 1.3.1.2). Catalysed by dihydropyrimidine dehydrogenase (NADP+): DPYD.
5. (R)-5,6-Dihydrothymine => (R)-3-Ureidoisobutyrate. (R)-5,6-Dihydrothymine + H2O <=> (R)-3-Ureidoisobutyrate (R03055, EC 3.5.2.2). Catalysed by dihydropyrimidinase: DPYS.
6. (R)-3-Ureidoisobutyrate => (R)-3-Amino-2-methylpropanoate. (R)-3-Ureidoisobutyrate + H2O <=> (R)-3-Amino-2-methylpropanoate + CO2 + Ammonia (R04666, EC 3.5.1.6). Catalysed by beta-ureidopropionase: UPB1.

[Further reactions]
  L-Valine <=> 3-Methyl-2-oxobutanoic acid. L-Valine + 2-Oxoglutarate <=> 3-Methyl-2-oxobutanoic acid + L-Glutamate (R01214, EC 2.6.1.42). Catalysed by branched-chain amino acid aminotransferase: BCAT1 (130042399), BCAT2 (130043593).
  L-Aspartate => beta-Alanine. L-Aspartate <=> beta-Alanine + CO2 (R00489, EC 4.1.1.11). Catalysed by sulfinoalanine decarboxylase / aspartate 1-decarboxylase: CSAD (130029056), GADL1 (130037691).
  3-Aminopropanal => beta-Alanine. 3-Aminopropanal + NAD+ + H2O <=> beta-Alanine + NADH + H+ (R00904, EC 1.2.1.3). Catalysed by aldehyde dehydrogenase (NAD+): ALDH2 (130016493), ALDH1B1 (130026330), ALDH16A1 (130043835), ALDH3A2 (130044223).
  Pantetheine 4'-phosphate <=> Dephospho-CoA. Dephospho-CoA + H2O <=> Pantetheine 4'-phosphate + AMP (R03036, EC 3.6.1.9). Catalysed by ectonucleotide pyrophosphatase/phosphodiesterase family member 1/3: ENPP1 (130034701), ENPP3 (130034754).
  CoA + Apo-[acyl-carrier protein] => Acyl-carrier protein + Adenosine 3',5'-bisphosphate. CoA + Apo-[acyl-carrier protein] <=> Adenosine 3',5'-bisphosphate + Acyl-carrier protein (R01625, EC 2.7.8.-). Catalysed by 4'-phosphopantetheinyl transferase: AASDHPPT (130024275).
  Pantetheine => Pantetheine 4'-phosphate. ATP + Pantetheine <=> ADP + Pantetheine 4'-phosphate (R02971, EC 2.7.1.33). Catalysed by type II pantothenate kinase: PANK3, PANK1, PANK2.
  Pantetheine => Pantothenate. Pantetheine + H2O <=> Pantothenate + Cysteamine (R02973, EC 3.5.1.92). Catalysed by pantetheine hydrolase: VNN1 (130034528), 130034579, 130034746.
  N-((R)-Pantothenoyl)-L-cysteine => (R)-4'-Phosphopantothenoyl-L-cysteine. ATP + N-((R)-Pantothenoyl)-L-cysteine <=> ADP + (R)-4'-Phosphopantothenoyl-L-cysteine (R04391, EC 2.7.1.33). Catalysed by type II pantothenate kinase: PANK3, PANK1, PANK2.

[Modules complete in this genome]
  Pyrimidine degradation, uracil => beta-alanine, thymine => 3-aminoisobutanoate (M00046)
  Coenzyme A biosynthesis, pantothenate => CoA (M00120)
